One subsystem of AGORA2 Bacteroides acidifaciens ERR2221208, a genome-scale metabolic model of Bacteroides acidifaciens ERR2221208, version 2.01: 4 reactions and 14 genes.

reaction | equation | compartment | EC | gene rule | PMID
UTP-Glucose-1-Phosphate Uridylyltransferase | D-Glucose 1-phosphate + H+ + UTP <-> Diphosphate + UDPglucose | cytosol | 2.7.7.9 | - | -
UDPglucose 4-Epimerase | UDPglucose <-> UDP-D-galactose(2-) | cytosol | 5.1.3.2 | ERR2221208.contigs.RAST.CDS.3410 | -
b-galactosidase | H2O + Lactose -> D-Galactose + D-glucose | cytosol | 3.2.1.23 | ERR2221208.contigs.RAST.CDS.966 or ERR2221208.contigs.RAST.CDS.3496 or ERR2221208.contigs.RAST.CDS.3903 or ERR2221208.contigs.RAST.CDS.4049 or ERR2221208.contigs.RAST.CDS.3624 or ERR2221208.contigs.RAST.CDS.3495 or ERR2221208.contigs.RAST.CDS.3382 or ERR2221208.contigs.RAST.CDS.1435 or ERR2221208.contigs.RAST.CDS.992 or ERR2221208.contigs.RAST.CDS.4000 or ERR2221208.contigs.RAST.CDS.4202 or ERR2221208.contigs.RAST.CDS.3381 | -
Galactokinase | ATP + D-Galactose -> ADP + D-galactopyranose 1-phosphate + H+ | cytosol | 2.7.1.6 | ERR2221208.contigs.RAST.CDS.2801 | -

Subsystem: Galactose metabolism